Organism: Vaccinium macrocarpon
Source: MapMan bin assignment (PLAZA 5.0)

Genes assigned to this bin (4):
vmacro06293, vmacro05030, vmacro02720, vmacro02396

MapMan bin: Protein modification > phosphorylation > TKL protein kinase superfamily > protein kinase (Extensin)
Identifier: 18.4.1.18
Parent bin: Protein modification > phosphorylation > TKL protein kinase superfamily
